A KEGG organism pathway
Organism: Intestinibacillus sp. NTUH-41-i26 (Prokaryotes > Bacteria > Clostridia > Intestinibacillus)
Derived from the reference map by orthology, which does not show that the pathway is active here.

Reaction sequence 1:
1. Acetyl-CoA <=> Acetyl phosphate. Acetyl-CoA + Orthophosphate <=> CoA + Acetyl phosphate (R00230, EC 2.3.1.8). Catalysed by phosphate acetyltransferase: pta (RX717_01790), pta (RX717_06735).
2. Acetyl phosphate <=> Acetate. ATP + Acetate <=> ADP + Acetyl phosphate (R00315, EC 2.7.2.1). Catalysed by acetate kinase: RX717_14570.

Further reactions:
Acetyl-CoA => Malonyl-CoA. ATP + Acetyl-CoA + HCO3- <=> ADP + Orthophosphate + Malonyl-CoA (R00742, EC 6.4.1.2). Catalysed by acetyl-CoA carboxylase, biotin carboxylase subunit: accC (RX717_02825); acetyl-CoA carboxylase carboxyl transferase subunit alpha: RX717_02835; acetyl-CoA carboxylase carboxyl transferase subunit beta: accD (RX717_02830); acetyl-CoA carboxylase biotin carboxyl carrier protein: accB (RX717_02815).
3-Hydroxypropionyl-CoA => Propenoyl-CoA. 3-Hydroxypropionyl-CoA <=> Propenoyl-CoA + H2O (R03045, EC 4.2.1.116). Catalysed by 3-hydroxypropionyl-coenzyme A dehydratase: RX717_03505.
Succinate <=> Fumarate. Quinone + Succinate <=> Hydroquinone + Fumarate (R02164, EC 1.3.5.1). Catalysed by succinate dehydrogenase flavoprotein subunit: RX717_13070.
Fumarate <=> (S)-Malate. (S)-Malate <=> Fumarate + H2O (R01082, EC 4.2.1.2). Catalysed by fumarate hydratase subunit alpha: RX717_09610; fumarate hydratase subunit beta: RX717_07550.
4-Hydroxybutyryl-CoA => Crotonoyl-CoA. 4-Hydroxybutyryl-CoA <=> Crotonoyl-CoA + H2O (R10782, EC 4.2.1.120). Catalysed by 4-hydroxybutyryl-CoA dehydratase / vinylacetyl-CoA-Delta-isomerase: RX717_00835, RX717_03935.
Acetoacetyl-CoA => Acetyl-CoA. 2 Acetyl-CoA <=> CoA + Acetoacetyl-CoA (R00238, EC 2.3.1.9). Catalysed by acetyl-CoA C-acetyltransferase: RX717_03920.
Acetyl-CoA => Pyruvate. 2 Reduced ferredoxin + Acetyl-CoA + CO2 + 2 H+ <=> 2 Oxidized ferredoxin + Pyruvate + CoA (R01196, EC 1.2.7.1). Catalysed by pyruvate-ferredoxin/flavodoxin oxidoreductase: nifJ (RX717_10475).
Acetyl-CoA => Pyruvate. Pyruvate + CoA + Oxidized flavodoxin <=> Acetyl-CoA + CO2 + Reduced flavodoxin (R10866, EC 1.2.8.1). Catalysed by pyruvate-ferredoxin/flavodoxin oxidoreductase: nifJ.
Pyruvate => Phosphoenolpyruvate. ATP + Pyruvate + Orthophosphate <=> AMP + Phosphoenolpyruvate + Diphosphate (R00206, EC 2.7.9.1). Catalysed by pyruvate, orthophosphate dikinase: ppdK (RX717_13175).
Isocitrate => cis-Aconitate. Isocitrate <=> cis-Aconitate + H2O (R01900, EC 4.2.1.3). Catalysed by aconitate hydratase: RX717_09475.
cis-Aconitate => Citrate. Citrate <=> cis-Aconitate + H2O (R01325, EC 4.2.1.3). Catalysed by aconitate hydratase: RX717_09475.
CO2 => CO. CO + H2O + 2 Oxidized ferredoxin <=> CO2 + 2 Reduced ferredoxin + 2 H+ (R07157, EC 1.2.7.4). Catalysed by anaerobic carbon-monoxide dehydrogenase iron sulfur subunit: RX717_04705.
10-Formyltetrahydrofolate => 5,10-Methenyltetrahydrofolate. 5,10-Methenyltetrahydrofolate + H2O <=> 10-Formyltetrahydrofolate + H+ (R01655, EC 3.5.4.9). Catalysed by methylenetetrahydrofolate dehydrogenase (NADP+) / methenyltetrahydrofolate cyclohydrolase: folD (RX717_14680).
5,10-Methenyltetrahydrofolate => 5,10-Methylenetetrahydrofolate. 5,10-Methylenetetrahydrofolate + NADP+ <=> 5,10-Methenyltetrahydrofolate + NADPH (R01220, EC 1.5.1.5). Catalysed by methylenetetrahydrofolate dehydrogenase (NADP+) / methenyltetrahydrofolate cyclohydrolase: folD.
5,10-Methylenetetrahydrofolate => 5-Methyltetrahydrofolate. 5-Methyltetrahydrofolate + NAD+ <=> 5,10-Methylenetetrahydrofolate + NADH + H+ (R07168, EC 1.5.1.54). Catalysed by methylenetetrahydrofolate reductase (NADH): metF (RX717_08035).

Name of this pathway: Carbon fixation pathways in prokaryotes - Intestinibacillus sp. NTUH-41-i26
KEGG pathway int00720
Class: Metabolism > Energy metabolism

Carbon fixation is an important pathway for autotrophs living in various environments. Plants and cyanobacteria fix CO2 as organic compounds using solar energy mainly by the reductive pentose phosphate cycle (also called Calvin cycle, Calvin-Benson cycle, or Calvin-Benson-Bassham cycle). There are, at least, five additional carbon fixation pathways known to exist in autotrophic bacteria and archaea, which differ in reducing compounds, energy source, and oxygen sensitivity of enzymes. (i) The reductive citric acid cycle (Arnon-Buchanan cycle) is found in microaerophiles and anaerobes, such as green sulfur bacteria. In one complete turn of this cycle, four molecules of CO2 are fixed by the enzymes that are sensitive to oxygen, resulting in the production of one molecule of oxaloacetate, which is itself an intermediate of the cycle. (ii) The reductive acetyl-CoA pathway (Wood-Ljungdahl pathway) is found in strictly anaerobic bacteria and archaea (Proteobacteria, Planctomycetes, Spirochaetes, and Euryarchaeota), some of which are methane-forming. A bifunctional enzyme, carbon monoxide dehydrogenase/acetyl-CoA synthase, catalyzes the reactions from CO2 to CO and from CO2 to a methyl group, and then to generate acetyl-CoA. (iii) The 3-hydroxypropionate bicycle is found in some green non-sulphur bacteria of the family Chloroflexaceae. In one complete turn of this bicycle, three molecules of bicarbonate are converted into one molecule of pyruvate. In addition, this bicycle provides the secondary benefit of useful intermediates for biosynthesis: acetyl-CoA, glyoxylate, and succinyl-CoA. (iv) The hydroxypropionate-hydroxybutyrate cycle is found in aerobic Crenarchaeota, Acidianus, Metallosphaera, and Sulfolobales. Some of the intermediates and the carboxylation reactions are the same as in the 3-hydroxypropionate bicycle. One complete turn of this cycle generates two molecules of acetyl-CoA, one of which is reutilized in the the cycle and the other is removed for cell material biosynthesis. (v) The dicarboxylate-hydroxybutyrate cycle was named after its intermediates: succinate (a kind of dicarboxylate) and hydroxybutyrate. This cycle has been found only in Ignicoccus hospitals, a strictly anaerobic hyperthermophilic archaea. Recent genome study suggests that this cycle may exist in Desulfurococcales (to which Ignicoccus belongs) and Thermoproteales (a taxon close to the origin of archaea). The first half of the cycle, from acetyl-CoA to succinate-CoA, corresponds to the reductive citric acid cycle and the latter half of the cycle, from succinate-CoA to two molecules of acetyl-CoA, corresponds to the hydroxypropionate-hydroxybutyrate cycle.

Modules complete in this genome:
Phosphate acetyltransferase-acetate kinase pathway, acetyl-CoA => acetate (M00579)
